Siroheme biosynthesis in Methanolobus halotolerans

Class: Porphyrin-containing compound metabolism. Proteins placed by automatic annotation (unreviewed entries).

Sub-pathway: sirohydrochlorin from precorrin-2
Step 1 of 1: precorrin-2 dehydrogenase (EC 1.3.1.76). Genes: CUN85_03630 (A0A4E0QBP1)
  precorrin-2 + NAD(+) = sirohydrochlorin + NADH + 2 H(+) [RHEA:15613]
